# Valine, leucine and isoleucine biosynthesis - Chitinimonas arctica
KEGG pathway cari00290
Organism: Chitinimonas arctica (Prokaryotes > Bacteria > Betaproteobacteria > Chitinimonas)
Genes are placed on KEGG's reference pathway by orthology. The organism may not use every step.
Class: Metabolism > Amino acid metabolism

Leucine biosynthesis, 2-oxoisovalerate => 2-oxoisocaproate (module M00432, complete in this genome):
Step 1: 3-Methyl-2-oxobutanoic acid + Acetyl-CoA => alpha-Isopropylmalate. alpha-Isopropylmalate + CoA <=> Acetyl-CoA + 3-Methyl-2-oxobutanoic acid + H2O (R01213, EC 2.3.3.13). Catalysed by 2-isopropylmalate synthase: FNU76_09535.
Step 2: alpha-Isopropylmalate <=> (2R,3S)-3-Isopropylmalate. alpha-Isopropylmalate <=> 2-Isopropylmaleate + H2O (R03968, EC 4.2.1.33). Catalysed by 3-isopropylmalate/(R)-2-methylmalate dehydratase large subunit: leuC (FNU76_01305); 3-isopropylmalate/(R)-2-methylmalate dehydratase small subunit: leuD (FNU76_01300). Then: (2R,3S)-3-Isopropylmalate <=> 2-Isopropylmaleate + H2O (R04001, EC 4.2.1.33). Catalysed by 3-isopropylmalate/(R)-2-methylmalate dehydratase large subunit: leuC; 3-isopropylmalate/(R)-2-methylmalate dehydratase small subunit: leuD.
Step 3: (2R,3S)-3-Isopropylmalate => 4-Methyl-2-oxopentanoate. (2R,3S)-3-Isopropylmalate + NAD+ <=> (2S)-2-Isopropyl-3-oxosuccinate + NADH + H+ (R04426, EC 1.1.1.85). Catalysed by 3-isopropylmalate dehydrogenase: leuB (FNU76_01285). Then: 4-Methyl-2-oxopentanoate + CO2 <=> (2S)-2-Isopropyl-3-oxosuccinate (R01652). Non-enzymatic.

Valine/isoleucine biosynthesis, pyruvate => valine / 2-oxobutanoate => isoleucine (module M00019, partly present):
Step 1: Pyruvate => (S)-2-Acetolactate. (S)-2-Acetolactate + CO2 <=> 2 Pyruvate (R00226, EC 2.2.1.6). Catalysed by acetolactate synthase I/II/III large subunit: FNU76_02175, FNU76_09560; acetolactate synthase I/III small subunit: ilvN (FNU76_09555); acetolactate synthase II small subunit: FNU76_06170.
Step 2: (S)-2-Acetolactate <=> 3-Hydroxy-3-methyl-2-oxobutanoic acid (R05071, EC 1.1.1.86). Catalysed by ketol-acid reductoisomerase: ilvC (FNU76_09550).
Step 3: 3-Hydroxy-3-methyl-2-oxobutanoic acid <=> (R)-2,3-Dihydroxy-3-methylbutanoate. (R)-2,3-Dihydroxy-3-methylbutanoate + NADP+ <=> 3-Hydroxy-3-methyl-2-oxobutanoic acid + NADPH + H+ (R04440, EC 1.1.1.86). Catalysed by ketol-acid reductoisomerase: ilvC.
- Alternative to steps 2-3: (S)-2-Acetolactate => (R)-2,3-Dihydroxy-3-methylbutanoate. (R)-2,3-Dihydroxy-3-methylbutanoate + NADP+ <=> (S)-2-Acetolactate + NADPH + H+ (R04439, EC 1.1.1.86). Catalysed by ketol-acid reductoisomerase: ilvC.
Step 4: (R)-2,3-Dihydroxy-3-methylbutanoate => 3-Methyl-2-oxobutanoic acid. (R)-2,3-Dihydroxy-3-methylbutanoate <=> 3-Methyl-2-oxobutanoic acid + H2O (R04441, EC 4.2.1.9). Catalysed by dihydroxy-acid dehydratase: ilvD (FNU76_07460).
Step 5: 3-Methyl-2-oxobutanoic acid => L-Valine. Reaction R01214. No gene is listed for this step.
Step 6: New starting compound: 2-Oxobutanoate => (S)-2-Aceto-2-hydroxybutanoate. Pyruvate + 2-Oxobutanoate <=> (S)-2-Aceto-2-hydroxybutanoate + CO2 (R08648, EC 2.2.1.6). Catalysed by acetolactate synthase I/II/III large subunit: FNU76_02175, FNU76_09560; acetolactate synthase I/III small subunit: ilvN; acetolactate synthase II small subunit: FNU76_06170.
Step 7: (S)-2-Aceto-2-hydroxybutanoate <=> (R)-3-Hydroxy-3-methyl-2-oxopentanoate (R05069, EC 1.1.1.86). Catalysed by ketol-acid reductoisomerase: ilvC.
Step 8: (R)-3-Hydroxy-3-methyl-2-oxopentanoate <=> (R)-2,3-Dihydroxy-3-methylpentanoate. (R)-2,3-Dihydroxy-3-methylpentanoate + NADP+ <=> (R)-3-Hydroxy-3-methyl-2-oxopentanoate + NADPH + H+ (R05068, EC 1.1.1.86). Catalysed by ketol-acid reductoisomerase: ilvC.
Step 9: (R)-2,3-Dihydroxy-3-methylpentanoate => (S)-3-Methyl-2-oxopentanoic acid. (R)-2,3-Dihydroxy-3-methylpentanoate <=> (S)-3-Methyl-2-oxopentanoic acid + H2O (R05070, EC 4.2.1.9). Catalysed by dihydroxy-acid dehydratase: ilvD.
Step 10: (S)-3-Methyl-2-oxopentanoic acid => L-Isoleucine. Reaction R02199. No gene is listed for this step.

Isoleucine biosynthesis, pyruvate => 2-oxobutanoate (module M00535, partly present):
Step 1: Pyruvate => (R)-2-Methylmalate. Reaction R07399. No gene is listed for this step.
Step 2: (R)-2-Methylmalate => 2-Methylmaleate. (R)-2-Methylmalate <=> 2-Methylmaleate + H2O (R03896, EC 4.2.1.35). Catalysed by 3-isopropylmalate/(R)-2-methylmalate dehydratase large subunit: leuC; 3-isopropylmalate/(R)-2-methylmalate dehydratase small subunit: leuD.
Step 3: 2-Methylmaleate => D-erythro-3-Methylmalate. 2-Methylmaleate + H2O <=> D-erythro-3-Methylmalate (R03898, EC 4.2.1.35). Catalysed by 3-isopropylmalate/(R)-2-methylmalate dehydratase large subunit: leuC; 3-isopropylmalate/(R)-2-methylmalate dehydratase small subunit: leuD.
Step 4: D-erythro-3-Methylmalate => 2-Oxobutanoate. 2-Oxobutanoate + CO2 + NADH + H+ <=> D-erythro-3-Methylmalate + NAD+ (R00994, EC 1.1.1.85). Catalysed by 3-isopropylmalate dehydrogenase: leuB.

Further reactions:
- L-Threonine => 2-Oxobutanoate. L-Threonine <=> 2-Oxobutanoate + Ammonia (R00996, EC 4.3.1.19). Catalysed by threonine dehydratase: ilvA (FNU76_13500).
- 3-Methyl-2-oxobutanoic acid <=> L-Valine. L-Valine + Pyruvate <=> 3-Methyl-2-oxobutanoic acid + L-Alanine (R01215, EC 2.6.1.66). Catalysed by alanine-synthesizing transaminase: FNU76_16260.
- 3-Methyl-2-oxobutanoic acid => L-Valine. L-Valine + H2O + NAD+ <=> 3-Methyl-2-oxobutanoic acid + Ammonia + NADH + H+ (R01434, EC 1.4.1.9). Catalysed by leucine dehydrogenase: FNU76_10775.
- (S)-3-Methyl-2-oxopentanoic acid => L-Isoleucine. L-Isoleucine + NAD+ + H2O <=> (S)-3-Methyl-2-oxopentanoic acid + Ammonia + NADH + H+ (R02196, EC 1.4.1.9). Catalysed by leucine dehydrogenase: FNU76_10775.
- L-Leucine <=> 4-Methyl-2-oxopentanoate. L-Leucine + H2O + NAD+ <=> 4-Methyl-2-oxopentanoate + Ammonia + NADH + H+ (R01088, EC 1.4.1.9). Catalysed by leucine dehydrogenase: FNU76_10775.

Modules complete in this genome:
- Leucine biosynthesis, 2-oxoisovalerate => 2-oxoisocaproate (M00432)
